Organism: Manihot esculenta
Source: MapMan bin assignment (MapMan store resource 540)

Subgroup 1 (7):
LOC110624439 LOC110616298 LOC110617245 LOC110602448 LOC110604639 LOC110630974 LOC110622833

Subgroup 2 (7):
LOC110604716, LOC110602924, LOC110607039, LOC110624837, LOC110609733, LOC110619295, LOC110617605

MapMan bin: Protein modification > phosphorylation > TKL protein kinase superfamily > LRR-VI protein kinase families
Identifier: 18.4.1.6
Parent bin: Protein modification > phosphorylation > TKL protein kinase superfamily
Child terms with annotated genes: Protein modification > phosphorylation > TKL protein kinase superfamily > LRR-VI protein kinase families > protein kinase (LRR-VI-1) (7); Protein modification > phosphorylation > TKL protein kinase superfamily > LRR-VI protein kinase families > protein kinase (LRR-VI-2) (7)
